Organism: Oryza alta
Source: MapMan bin assignment (PLAZA 5.0)

Kinase (6):
GWHGAZTO090783, GWHGAZTO027614, GWHGAZTO077473, GWHGAZTO059076, GWHGAZTO006747, GWHGAZTO043236

Dehydrogenase (2):
GWHGAZTO076695 GWHGAZTO026798

Lysine (13):
GWHGAZTO080696 GWHGAZTO018185 GWHGAZTO067318 GWHGAZTO028560 GWHGAZTO015510 GWHGAZTO078138 GWHGAZTO018204 GWHGAZTO080697 GWHGAZTO023585 GWHGAZTO023057 GWHGAZTO001485 GWHGAZTO002018 GWHGAZTO031022

Bifunctional homoserine dehydrogenase and kinase (4):
GWHGAZTO048059, GWHGAZTO050641, GWHGAZTO094646, GWHGAZTO097111

Homoserine kinase (1):
GWHGAZTO005984

Methionine (40):
GWHGAZTO060924, GWHGAZTO028991, GWHGAZTO032026, GWHGAZTO001226, GWHGAZTO024267, GWHGAZTO008586, GWHGAZTO085526, GWHGAZTO064033, GWHGAZTO063152, GWHGAZTO015970, GWHGAZTO036627, GWHGAZTO032345, GWHGAZTO086613, GWHGAZTO046016, GWHGAZTO081412, GWHGAZTO008412, GWHGAZTO037159, GWHGAZTO057643, GWHGAZTO010955, GWHGAZTO052905, GWHGAZTO060914, GWHGAZTO067643, GWHGAZTO011991, GWHGAZTO015969, GWHGAZTO057642,
GWHGAZTO022831, GWHGAZTO015798, GWHGAZTO060752, GWHGAZTO008588, GWHGAZTO067773, GWHGAZTO022245, GWHGAZTO074425, GWHGAZTO060754, GWHGAZTO000619, GWHGAZTO075745, GWHGAZTO008410, GWHGAZTO060913, GWHGAZTO041622, GWHGAZTO008610, GWHGAZTO086025

Threonine (4):
GWHGAZTO004523 GWHGAZTO036029 GWHGAZTO056883 GWHGAZTO084973

Isoleucine (29):
GWHGAZTO036309, GWHGAZTO030860, GWHGAZTO004140, GWHGAZTO080538, GWHGAZTO001337, GWHGAZTO078930, GWHGAZTO009396, GWHGAZTO071024, GWHGAZTO063278, GWHGAZTO022934, GWHGAZTO085198, GWHGAZTO029238, GWHGAZTO091670, GWHGAZTO056474, GWHGAZTO096343, GWHGAZTO061972, GWHGAZTO071023, GWHGAZTO009671, GWHGAZTO000027, GWHGAZTO061711, GWHGAZTO011174, GWHGAZTO070213, GWHGAZTO029245, GWHGAZTO019451, GWHGAZTO078929,
GWHGAZTO018624, GWHGAZTO049771, GWHGAZTO021679, GWHGAZTO080539

MapMan bin: Amino acid metabolism > biosynthesis > aspartate family > aspartate-derived amino acids
Identifier: 4.1.2.2
Parent bin: Amino acid metabolism > biosynthesis > aspartate family
Child terms with annotated genes: Amino acid metabolism > biosynthesis > aspartate family > aspartate-derived amino acids > aspartate kinase (6); Amino acid metabolism > biosynthesis > aspartate family > aspartate-derived amino acids > aspartate-semialdehyde dehydrogenase (2); Amino acid metabolism > biosynthesis > aspartate family > aspartate-derived amino acids > lysine (13); Amino acid metabolism > biosynthesis > aspartate family > aspartate-derived amino acids > bifunctional homoserine dehydrogenase and aspartate kinase (4); Amino acid metabolism > biosynthesis > aspartate family > aspartate-derived amino acids > homoserine kinase (1); Amino acid metabolism > biosynthesis > aspartate family > aspartate-derived amino acids > methionine (40); Amino acid metabolism > biosynthesis > aspartate family > aspartate-derived amino acids > threonine (4); Amino acid metabolism > biosynthesis > aspartate family > aspartate-derived amino acids > isoleucine (29)
